A KEGG organism pathway
Organism: Asterias amurensis (Northern Pacific seastar) (Eukaryotes > Animals > other Deuterostomes > Echinoderms)
The steps and any description are KEGG's general ones. This genome's genes are matched to them by orthology.
Only part of this genome's gene assignments is listed here.

[Reaction sequence 1 (genes listed for only part of it)]
(1) 4-Hydroxybenzoate + all-trans-Polyprenyl diphosphate => 4-Hydroxy-3-polyprenylbenzoate. all-trans-Polyprenyl diphosphate + 4-Hydroxybenzoate <=> 4-Hydroxy-3-polyprenylbenzoate + Diphosphate (R05000, EC 2.5.1.39). Catalysed by 4-hydroxybenzoate polyprenyltransferase: 139936092.
(2) 4-Hydroxy-3-polyprenylbenzoate => 3,4-Dihydroxy-5-polyprenylbenzoate. 4-Hydroxy-3-polyprenylbenzoate + 2 Reduced [2Fe-2S] ferredoxin + Oxygen + 2 H+ <=> 3,4-Dihydroxy-5-polyprenylbenzoate + 2 Oxidized [2Fe-2S] ferredoxin + H2O (R08770, EC 1.14.15.45). Catalysed by 4-hydroxy-3-polyprenylbenzoate 5-hydroxylase / 2-methoxy-6-polyprenylphenol 4-hydroxylase: 139941732.
(3) 3,4-Dihydroxy-5-polyprenylbenzoate => 3-Methoxy-4-hydroxy-5-polyprenylbenzoate. 3,4-Dihydroxy-5-polyprenylbenzoate + S-Adenosyl-L-methionine <=> 3-Methoxy-4-hydroxy-5-polyprenylbenzoate + S-Adenosyl-L-homocysteine (R08771, EC 2.1.1.114). Catalysed by polyprenyldihydroxybenzoate methyltransferase / 3-demethylubiquinol 3-O-methyltransferase: 139947553.
(4) 3-Methoxy-4-hydroxy-5-polyprenylbenzoate => 2-Polyprenyl-6-methoxyphenol. 3-Methoxy-4-hydroxy-5-polyprenylbenzoate <=> 2-Polyprenyl-6-methoxyphenol + CO2 (R08772, EC 4.1.1.130). Catalysed by 4-hydroxy-3-methoxy-5-polyprenylbenzoate decarboxylase: 139948200.
(5) 2-Polyprenyl-6-methoxyphenol => 2-Methoxy-6-all-trans-polyprenyl-1,4-benzoquinol. 2-Polyprenyl-6-methoxyphenol + 2 Reduced [2Fe-2S] ferredoxin + Oxygen + 2 H+ <=> 2-Methoxy-6-all-trans-polyprenyl-1,4-benzoquinol + 2 Oxidized [2Fe-2S] ferredoxin + H2O (R13426, EC 1.14.15.46). Catalysed by 4-hydroxy-3-polyprenylbenzoate 5-hydroxylase / 2-methoxy-6-polyprenylphenol 4-hydroxylase: 139941732.
(6) 2-Methoxy-6-all-trans-polyprenyl-1,4-benzoquinol => 5-Methoxy-2-methyl-3-(all-trans-polyprenyl)benzene-1,4-diol. S-Adenosyl-L-methionine + 2-Methoxy-6-all-trans-polyprenyl-1,4-benzoquinol <=> S-Adenosyl-L-homocysteine + 5-Methoxy-2-methyl-3-(all-trans-polyprenyl)benzene-1,4-diol (R09737, EC 2.1.1.201). Catalysed by 2-methoxy-6-polyprenyl-1,4-benzoquinol methylase: 139938294.
(7) 5-Methoxy-2-methyl-3-(all-trans-polyprenyl)benzene-1,4-diol <=> 2-Polyprenyl-3-methyl-6-methoxy-1,4-benzoquinone. Reaction R13456.
(8) 2-Polyprenyl-3-methyl-6-methoxy-1,4-benzoquinone => 2-Polyprenyl-3-methyl-5-hydroxy-6-methoxy-1,4-benzoquinone. 2-Polyprenyl-3-methyl-6-methoxy-1,4-benzoquinone + NADH + Oxygen <=> 2-Polyprenyl-3-methyl-5-hydroxy-6-methoxy-1,4-benzoquinone + NAD+ + H2O (R13408, EC 1.14.13.253). Catalysed by 3-demethoxyubiquinone 3-hydroxylase (NADH): 139943702.
(9) 2-Polyprenyl-3-methyl-5-hydroxy-6-methoxy-1,4-benzoquinone <=> Ubiquinone. 2-Polyprenyl-3-methyl-5-hydroxy-6-methoxy-1,4-benzoquinone + S-Adenosyl-L-methionine <=> Ubiquinone + S-Adenosyl-L-homocysteine (R08781, EC 2.1.1.64). Catalysed by polyprenyldihydroxybenzoate methyltransferase / 3-demethylubiquinol 3-O-methyltransferase: 139947553.

[Further reactions]
Phylloquinol => Vitamin K1 epoxide. Gla protein + Vitamin K1 epoxide + H2O <=> Gla protein precursor + Phylloquinol + CO2 + Oxygen (R05144, EC 4.1.1.90). Catalysed by vitamin K-dependent gamma-carboxylase: 139953206.
Vitamin K1 epoxide => Phylloquinone. Phylloquinone + Oxidized dithiothreitol + H2O <=> Vitamin K1 epoxide + Dithiothreitol (R03511, EC 1.17.4.4). Catalysed by vitamin-K-epoxide reductase (warfarin-sensitive): 139939095.
Menaquinol => 2,3-Epoxymenaquinone. 2,3-Epoxymenaquinone + Gla protein + H2O <=> Menaquinol + Gla protein precursor + CO2 + Oxygen (R09991, EC 4.1.1.90). Catalysed by vitamin K-dependent gamma-carboxylase: 139953206.
2,3-Epoxymenaquinone => Menaquinone. 2,3-Epoxymenaquinone + Dithiothreitol <=> Menaquinone + Oxidized dithiothreitol + H2O (R09992, EC 1.17.4.4). Catalysed by vitamin-K-epoxide reductase (warfarin-sensitive): 139939095.
L-Tyrosine => 3-(4-Hydroxyphenyl)pyruvate. L-Tyrosine + 2-Oxoglutarate <=> 3-(4-Hydroxyphenyl)pyruvate + L-Glutamate (R00734, EC 2.6.1.5). Catalysed by tyrosine aminotransferase: 139934425.
2-Hexaprenyl-3-methyl-5-hydroxy-6-methoxy-1,4-benzoquinone => Ubiquinone. 2-Hexaprenyl-3-methyl-5-hydroxy-6-methoxy-1,4-benzoquinone + S-Adenosyl-L-methionine <=> Ubiquinone-6 + S-Adenosyl-L-homocysteine (R02175, EC 2.1.1.64). Catalysed by polyprenyldihydroxybenzoate methyltransferase / 3-demethylubiquinol 3-O-methyltransferase: 139947553.
S-Adenosyl-L-methionine + 3-Demethylubiquinone-9 <=> S-Adenosyl-L-homocysteine + Ubiquinone-9 (R07235, EC 2.1.1.64). Catalysed by polyprenyldihydroxybenzoate methyltransferase / 3-demethylubiquinol 3-O-methyltransferase: 139947553.
2-Polyprenyl-6-methoxyphenol + Oxygen <=> 2-Polyprenyl-6-methoxy-1,4-benzoquinone + H2O (R08773, EC 1.14.13.-). Catalysed by 4-hydroxy-3-polyprenylbenzoate 5-hydroxylase / 2-methoxy-6-polyprenylphenol 4-hydroxylase: 139941732.
2-Polyprenyl-6-methoxy-1,4-benzoquinone + S-Adenosyl-L-methionine <=> 2-Polyprenyl-3-methyl-6-methoxy-1,4-benzoquinone + S-Adenosyl-L-homocysteine (R08774). Catalysed by 2-methoxy-6-polyprenyl-1,4-benzoquinol methylase: 139938294.

Name of this pathway: Ubiquinone and other terpenoid-quinone biosynthesis - Asterias amurensis (Northern Pacific seastar)
KEGG pathway aamu00130
Class: Metabolism > Metabolism of cofactors and vitamins

[Modules complete in this genome]
Ubiquinone biosynthesis, eukaryotes, 4-hydroxybenzoate + polyprenyl-PP => ubiquinone (M00128)
